# RNA processing > RNA homeostasis > Exosome complex > associated co-factor activities > SUPERKILLER (SKI) regulation complex > associated EXO9 interaction GTPase (SKI7)

Organism: Lotus japonicus
Source: MapMan bin assignment (MapMan store resource 543)

Genes assigned to this bin (1):
- lotjagi4g1v0382500

Identifier: 16.4.2.2.6.4
Parent bin: RNA processing > RNA homeostasis > Exosome complex > associated co-factor activities > SUPERKILLER (SKI) regulation complex
